A KEGG organism pathway
Organism: Anabaenopsis elenkinii (Prokaryotes > Bacteria > Cyanobacteriota > Anabaenopsis)
The steps and any description are KEGG's general ones. This genome's genes are matched to them by orthology.

Reactions
* Succinate semialdehyde => Succinate. Succinate semialdehyde + NAD+ + H2O <=> Succinate + NADH + H+ (R00713, EC 1.2.1.16). Catalysed by succinate-semialdehyde dehydrogenase / glutarate-semialdehyde dehydrogenase: IM676_07665.
* Succinate semialdehyde => Succinate. Succinate semialdehyde + NADP+ + H2O <=> Succinate + NADPH + H+ (R00714, EC 1.2.1.16, 1.2.1.79). Catalysed by succinate-semialdehyde dehydrogenase / glutarate-semialdehyde dehydrogenase: IM676_07665.
* Succinate <=> Fumarate. Quinone + Succinate <=> Hydroquinone + Fumarate (R02164, EC 1.3.5.1). Catalysed by succinate dehydrogenase flavoprotein subunit: IM676_11445; succinate dehydrogenase iron-sulfur subunit: IM676_13045; succinate dehydrogenase cytochrome b subunit: IM676_17435.
* Pyruvate => (S)-2-Acetolactate. (S)-2-Acetolactate + CO2 <=> 2 Pyruvate (R00226, EC 2.2.1.6). Catalysed by acetolactate synthase I/II/III large subunit: IM676_07660, ilvB (IM676_14920); acetolactate synthase I/III small subunit: ilvN (IM676_05425).
* Pyruvate => Acetyl-CoA. 2 Reduced ferredoxin + Acetyl-CoA + CO2 + 2 H+ <=> 2 Oxidized ferredoxin + Pyruvate + CoA (R01196, EC 1.2.7.1). Catalysed by pyruvate-ferredoxin/flavodoxin oxidoreductase: nifJ (IM676_05240), nifJ (IM676_16610).

This pathway is Butanoate metabolism - Anabaenopsis elenkinii.
KEGG pathway aee00650
Class: Metabolism > Carbohydrate metabolism
